MapMan bin: Cytoskeleton organisation > actin and tubulin folding > Prefoldin co-chaperone complex > component PFD1
Species: Chlamydomonas reinhardtii
Database: MapMan bin assignment (PLAZA 5.0)
Identifier: 20.3.2.1
Parent bin: Cytoskeleton organisation > actin and tubulin folding > Prefoldin co-chaperone complex

Genes assigned to this bin (1):
- CHLRE_09g405400v5 (uncharacterized protein)
